3-deoxy-D-manno-octulosonate biosynthesis in Sinomicrobium pectinilyticum

Class: Carbohydrate biosynthesis. Proteins placed by automatic annotation (unreviewed entries).

Sub-pathway: 3-deoxy-D-manno-octulosonate from D-ribulose 5-phosphate
Step 2 of 3: 3-deoxy-8-phosphooctulonate synthase (EC 2.5.1.55). Genes: ED312_22180 (A0A3N0D3E5)
  D-arabinose 5-phosphate + phosphoenolpyruvate + H2O = 3-deoxy-alpha-D-manno-2-octulosonate-8-phosphate + phosphate [RHEA:14053]
